Pathway: Lysine degradation - Alistipes sp. dk3624
KEGG pathway ald00310
Organism: Alistipes sp. dk3624 (Prokaryotes > Bacteria > Bacteroidota > Alistipes)
Derived from the reference map by orthology, which does not show that the pathway is active here.
Class: Metabolism > Amino acid metabolism

Reactions
- Enzyme N6-(dihydrolipoyl)lysine => Enzyme N6-(lipoyl)lysine. Enzyme N6-(dihydrolipoyl)lysine + NAD+ <=> Enzyme N6-(lipoyl)lysine + NADH + H+ (R07618, EC 1.8.1.4). Catalysed by dihydrolipoyl dehydrogenase: lpdA (GFH31_11510).
- 4-Trimethylammoniobutanal => 4-Trimethylammoniobutanoate. 4-Trimethylammoniobutanal + NAD+ + H2O <=> 4-Trimethylammoniobutanoate + NADH + H+ (R03283, EC 1.2.1.3). Catalysed by aldehyde dehydrogenase (NAD+): GFH31_04605.
